MapMan bin: Vesicle trafficking > exocytic trafficking > secretory vesicle trafficking > ECHIDNA-YIP trafficking complex > component ECHIDNA
Species: Zoysia japonica ssp. nagirizaki
Database: MapMan bin assignment (PLAZA 5.0)
Identifier: 22.5.3.2.1
Parent bin: Vesicle trafficking > exocytic trafficking > secretory vesicle trafficking > ECHIDNA-YIP trafficking complex

Genes assigned to this bin (2):
- Zjn_sc00024.1.g01380.1.sm.mkhc
- Zjn_sc00139.1.g00100.1.sm.mkhc
